A KEGG organism pathway
Organism: Isoptericola dokdonensis (Prokaryotes > Bacteria > Actinomycetota > Isoptericola)
Derived from the reference map by orthology, which does not show that the pathway is active here.

Genes:
I598_0539: preprotein translocase subunit SecD [K03072]
I598_0540: preprotein translocase subunit SecF [K03074]
I598_1654: preprotein translocase subunit SecE [K03073]
I598_0727: preprotein translocase subunit SecG [K03075]
I598_1617: preprotein translocase subunit SecY [K03076]
I598_0538: preprotein translocase subunit YajC [K03210]
misCA (I598_2511): Membrane protein insertase MisCA precursor [K03217]
I598_3378: preprotein translocase subunit SecA [K03070; EC 7.4.2.8]
ftsY (I598_1084): Signal recognition particle receptor FtsY [K03110]
ffh (I598_1080): Signal recognition particle protein [K03106; EC 3.6.5.4]
I598_0649: twin arginine translocase protein A [K03116]
I598_1337: sec-independent translocase [K03117]
tatC2 (I598_0648): Sec-independent protein translocase protein TatCy [K03118]

This pathway is Bacterial secretion system - Isoptericola dokdonensis.
KEGG pathway ido03070
Class: Environmental Information Processing > Membrane transport
